Pathway: RNA polymerase - Octadecabacter arcticus
KEGG pathway oar03020
Organism: Octadecabacter arcticus (Prokaryotes > Bacteria > Alphaproteobacteria > Octadecabacter)
Derived from the reference map by orthology, which does not show that the pathway is active here.
Class: Genetic Information Processing > Transcription

Genes
* rpoA (OA238_c36680): DNA-directed RNA polymerase subunit alpha [K03040; EC 2.7.7.6]
* rpoB (OA238_c02570): DNA-directed RNA polymerase subunit beta [K03043; EC 2.7.7.6]
* rpoC (OA238_c02580): DNA-directed RNA polymerase subunit beta' [K03046; EC 2.7.7.6]
* rpoZ (OA238_c02100): DNA-directed RNA polymerase subunit omega [K03060; EC 2.7.7.6]
